Alginate biosynthesis in Psychromonas ingrahamii 37

Class: Glycan biosynthesis. Proteins placed by automatic annotation (unreviewed entries).

Other members. Genes: Ping_1636 (A1SVB6)
